Synthesis of very long-chain fatty acyl-CoAs

Organism: Canis familiaris
Source: Reactome R-CFA-75876; GO: long-chain fatty-acyl-CoA biosynthetic process (GO:0035338)

Inferred computationally, by protein orthology, from the curated human pathway; names of forms and residue numbers follow that pathway's proteins.

References, PMID: 16564093, 24753812, 22984005

Part of: Fatty acyl-CoA biosynthesis

Steps, following the curated links (steps without a link are placed after those that make their inputs):

Step 1. Conversion of palmitic acid to palmitoyl-CoA
Reaction: ATP + PALM + CoA-SH -> PPi + PALM-CoA + H2O + AMP
Location: cytosol
Catalysed by: ACSL1,3,5,6 [endoplasmic reticulum membrane], long-chain fatty acid-CoA ligase activity (EC 6.2.1.3)
Where:
  PALM = hexadecanoate
  CoA-SH = coenzyme A(4-)
  PALM-CoA = palmitoyl-CoA(4-)
  ACSL1,3,5,6 = any of ACSL1, ACSL3, ACSL5, ACSL6
References, PMID: 10548543, 17681178, 17379924
Leads to: step 2

Step 2. ELOVL3,6,7 elongate PALM-CoA and Mal-CoA to 3OOD-CoA
Reaction: Mal-CoA + PALM-CoA + H+ -> 3OOD-CoA + CO2 + CoA-SH
Location: cytosol
Catalysed by: ELOVL3,6,7 [endoplasmic reticulum membrane], fatty acid elongase activity (EC 2.3.1.199)
Where:
  Mal-CoA = malonyl-CoA(5-)
  3OOD-CoA = 3-oxooctadecanoyl-CoA(4-)
  ELOVL3,6,7 = any of ELOVL3, ELOVL6, ELOVL7
References, PMID: 20937905, 21959040, 19505953
Leads to: step 3

Step 3. HSD17B3,12 hydrogenates 3OOD-CoA to 3HODC-CoA
Reaction: 3OOD-CoA + H+ + NADPH -> 3HODC-CoA + NADP+
Location: cytosol
Catalysed by: HSD17B12 [endoplasmic reticulum membrane], very-long-chain 3-oxoacyl-CoA reductase activity (EC 1.1.1.330)
Where:
  3HODC-CoA = 3-hydroxyoctadecanoyl-CoA(4-)
References, PMID: 8075637, 12482854
Leads to: step 4

Step 4. PTPLs dehydrate VLC3HA-CoA to VLCTDA-CoA
Reaction: VLC3HA-CoA -> 2,3-TE-CoA + H2O
Location: cytosol
Catalysed by: PTPLs [endoplasmic reticulum membrane], 3-hydroxyacyl-CoA dehydratase activity (EC 4.2.1.150, 4.2.1.74)
Where:
  VLC3HA-CoA = (R)-3-hydroxyacyl-CoA(4-)
  2,3-TE-CoA = 2,3-trans-enoyl CoA(4-)
  PTPLs = any of HACD1, HACD2, HACD3, HACD4
References, PMID: 18554506
Leads to: step 5

Step 5. TECR,TECRL dehydrogenate TOD-CoA to ST-CoA
Reaction: H+ + TOD-CoA + NADPH -> ST-CoA + NADP+
Location: cytosol
Catalysed by: TECR,TECRL [endoplasmic reticulum membrane], very-long-chain fatty acyl-CoA dehydrogenase activity (EC 1.3.8.9)
Where:
  TOD-CoA = trans-2-octadecenoyl-CoA(4-)
  ST-CoA = stearoyl-CoA(4-)
  TECR,TECRL = any of TECR, TECRL
References, PMID: 12482854
Leads on, in another pathway, to: SCD5 desaturates ST-CoA to OLE-CoA (in Fatty acyl-CoA biosynthesis); SCD desaturates ST-CoA to OLE-CoA (in Fatty acyl-CoA biosynthesis)

Step 6. ACSL3,4 ligate CoA to AA to form AA-CoA
Reaction: AA + ATP + CoA-SH -> PPi + H2O + AA-CoA + AMP
Location: cytosol
Catalysed by: ACSL3,4 [endoplasmic reticulum membrane], long-chain fatty acid-CoA ligase activity (EC 6.2.1.3)
Where:
  AA = arachidonate
  AA-CoA = arachidonoyl-CoA(4-)
  ACSL3,4 = any of ACSL4, ACSL3
References, PMID: 12525535, 11889465, 18003621
Leads to: step 7

Step 7. ELOVL1,2,3,5 elongate AA-CoA and Mal-CoA to 3ODCT-CoA
Reaction: Mal-CoA + H+ + AA-CoA -> 3ODCT-CoA + CO2 + CoA-SH
Location: cytosol
Catalysed by: ELOVL1,2,3,5 [endoplasmic reticulum membrane], fatty acid elongase activity (EC 2.3.1.199)
Where:
  3ODCT-CoA = (7Z,10Z,13Z,16Z)-3-oxodocosatetraenoyl-CoA(4-)
  ELOVL1,2,3,5 = any of ELOVL1, ELOVL2, ELOVL3, ELOVL5
References, PMID: 20937905, 12371743

Step 8. ELOVL7 elongates ICS-CoA and Mal-CoA to 3ODC-CoA
Reaction: ICS-CoA + Mal-CoA + H+ -> 3ODC-CoA + CO2 + CoA-SH
Location: cytosol
Catalysed by: ELOVL7 [endoplasmic reticulum membrane], fatty acid elongase activity (EC 2.3.1.199)
Where:
  ICS-CoA = icosanoyl-CoA(4-)
  3ODC-CoA = 3-oxodocosanoyl-CoA(4-)
References, PMID: 19826053

Step 9. ACSBG1,2 ligates CoA-SH to VLCFA, forming VLCFA-CoA
Reaction: VLCFA + ATP + CoA-SH -> PPi + VLCFA-CoA + AMP
Location: cytosol
Catalysed by: ACSBG1,2, very long-chain fatty acid-CoA ligase activity
Where:
  VLCFA = very long-chain fatty acid anion
  VLCFA-CoA = very long-chain fatty acyl-CoA(4-)
  ACSBG1,2 = any of ACSBG1, ACSBG2
References, PMID: 10954726, 12975357, 16371355

Genes (20): ACSBG1, ACSBG2, ACSL1, ACSL3, ACSL4, ACSL5, ACSL6, ELOVL1, ELOVL2, ELOVL3, ELOVL5, ELOVL6, ELOVL7, HACD1, HACD2, HACD3, HACD4, HSD17B12, TECR, TECRL